# Polyamine metabolism > putrescine biosynthesis > plastidial/nuclear pathway > agmatine iminohydrolase

Organism: Durio zibethinus
Source: MapMan bin assignment (PLAZA 5.0)

Genes assigned to this bin (1):
- Duzib205G0043

Identifier: 8.1.1.2
Parent bin: Polyamine metabolism > putrescine biosynthesis > plastidial/nuclear pathway
